Regulon: GSVIVG01018204001 targets
Species: Vitis vinifera
Database: PlantRegMap
Method: promoter scan with the factor's binding motif, no further support

Genes with the motif in their promoter (191):
GSVIVG01034135001, GSVIVG01027464001, GSVIVG01027857001, GSVIVG01004010001, GSVIVG01038491001, GSVIVG01005165001, GSVIVG01009851001, GSVIVG01007579001, GSVIVG01027929001, GSVIVG01015425001, GSVIVG01014448001, GSVIVG01027309001, GSVIVG01018500001, GSVIVG01017910001, GSVIVG01026875001, GSVIVG01003585001, GSVIVG01018769001, GSVIVG01031618001, GSVIVG01027190001, GSVIVG01035116001, GSVIVG01021700001, GSVIVG01025506001, GSVIVG01024534001, GSVIVG01011900001, GSVIVG01020764001,
GSVIVG01024733001, GSVIVG01033693001, GSVIVG01021360001, GSVIVG01008417001, GSVIVG01025279001, GSVIVG01008114001, GSVIVG01034328001, GSVIVG01014203001, GSVIVG01009659001, GSVIVG01029147001, GSVIVG01032452001, GSVIVG01007718001, GSVIVG01009660001, GSVIVG01006968001, GSVIVG01021374001, GSVIVG01001969001, GSVIVG01033888001, GSVIVG01012094001, GSVIVG01028880001, GSVIVG01007575001, GSVIVG01030044001, GSVIVG01000715001, GSVIVG01007580001, GSVIVG01029498001, GSVIVG01033415001,
GSVIVG01006226001, GSVIVG01033763001, GSVIVG01014378001, GSVIVG01015209001, GSVIVG01014382001, GSVIVG01015446001, GSVIVG01010450001, GSVIVG01015642001, GSVIVG01032642001, GSVIVG01017954001, GSVIVG01027567001, GSVIVG01034518001, GSVIVG01012006001, GSVIVG01036002001, GSVIVG01020223001, GSVIVG01012654001, GSVIVG01021391001, GSVIVG01020213001, GSVIVG01016495001, GSVIVG01002961001, GSVIVG01038487001, GSVIVG01016408001, GSVIVG01031774001, GSVIVG01010973001, GSVIVG01011993001,
GSVIVG01008142001, GSVIVG01024415001, GSVIVG01012205001, GSVIVG01026007001, GSVIVG01014103001, GSVIVG01023030001, GSVIVG01026232001, GSVIVG01022305001, GSVIVG01038032001, GSVIVG01018453001, GSVIVG01000098001, GSVIVG01019639001, GSVIVG01011969001, GSVIVG01018959001, GSVIVG01002332001, GSVIVG01035491001, GSVIVG01032518001, GSVIVG01007746001, GSVIVG01024006001, GSVIVG01014120001, GSVIVG01028145001, GSVIVG01011313001, GSVIVG01021966001, GSVIVG01023404001, GSVIVG01014022001,
GSVIVG01018244001, GSVIVG01026967001, GSVIVG01009874001, GSVIVG01033059001, GSVIVG01017307001, GSVIVG01026051001, GSVIVG01016049001, GSVIVG01027961001, GSVIVG01018524001, GSVIVG01035607001, GSVIVG01032073001, GSVIVG01034067001, GSVIVG01032932001, GSVIVG01025688001, GSVIVG01012784001, GSVIVG01000829001, GSVIVG01022545001, GSVIVG01037553001, GSVIVG01016161001, GSVIVG01009418001, GSVIVG01025429001, GSVIVG01006227001, GSVIVG01035445001, GSVIVG01025299001, GSVIVG01032620001,
GSVIVG01027360001, GSVIVG01035662001, GSVIVG01029549001, GSVIVG01001851001, GSVIVG01036210001, GSVIVG01034590001, GSVIVG01026323001, GSVIVG01022351001, GSVIVG01018434001, GSVIVG01018920001, GSVIVG01000812001, GSVIVG01030945001, GSVIVG01014708001, GSVIVG01028434001, GSVIVG01027536001, GSVIVG01013856001, GSVIVG01018243001, GSVIVG01023005001, GSVIVG01015288001, GSVIVG01020222001, GSVIVG01025455001, GSVIVG01018770001, GSVIVG01015647001, GSVIVG01011404001, GSVIVG01025713001,
GSVIVG01032593001, GSVIVG01037461001, GSVIVG01019565001, GSVIVG01017890001, GSVIVG01017649001, GSVIVG01033414001, GSVIVG01016740001, GSVIVG01000516001, GSVIVG01032582001, GSVIVG01024853001, GSVIVG01017232001, GSVIVG01031836001, GSVIVG01014268001, GSVIVG01029188001, GSVIVG01028847001, GSVIVG01008315001, GSVIVG01018156001, GSVIVG01025079001, GSVIVG01002654001, GSVIVG01015203001, GSVIVG01023900001, GSVIVG01018128001, GSVIVG01033762001, GSVIVG01018208001, GSVIVG01031773001,
GSVIVG01011901001, GSVIVG01006459001, GSVIVG01024185001, GSVIVG01009934001, GSVIVG01022884001, GSVIVG01030762001, GSVIVG01011673001, GSVIVG01029959001, GSVIVG01025507001, GSVIVG01010823001, GSVIVG01035869001, GSVIVG01008150001, GSVIVG01037610001, GSVIVG01008777001, GSVIVG01037630001, GSVIVG01036247001
